Organism: Selaginella moellendorffii
Source: MapMan bin assignment (PLAZA 5.0)

Genes assigned to this bin (1):
- SMO356G0741

MapMan bin: Phytohormone action > jasmonic acid > biosynthesis > oxophytodienoate export protein (JASSY)
Identifier: 11.7.1.5
Parent bin: Phytohormone action > jasmonic acid > biosynthesis
